AGORA2 Staphylococcus capitis SK14: Vitamin B12 metabolism
Organism: Staphylococcus capitis SK14
10 reactions and 7 genes.

reaction | equation | compartment | EC | gene rule | PMID
CBIAT: Cobinamide adenyltransferase | ATP + Cobinamide + H+ <-> Adenosyl cobinamide + triphosphate(5-) | cytosol | 2.5.1.17 | - | -
ADOCBIK: Adenosyl cobinamide kinase | Adenosyl cobinamide + ATP -> Adenosyl cobinamide phosphate + ADP + H+ | cytosol | 2.7.1.156 | STACA0001_RS01365 or WP_002432891.1 | -
ACBIPGT: Adenosyl cobinamide phosphate guanyltransferase | Adenosyl cobinamide phosphate + GTP + H+ -> Adenosine-GDP-cobinamide + Diphosphate | cytosol | 2.7.1.156 | - | -
ADOCBLS: Adenosylcobalamin 5-phosphate synthase | Adenosine-GDP-cobinamide + N1-(alpha-D-ribosyl)-5,6-dimethylbenzimidazole -> Adenosylcobalamin + GMP + H+ | cytosol | 3.1.3.73 | - | -
ADOCBIK2: Adenosyl cobinamide kinase (GTP) | Adenosyl cobinamide + GTP -> Adenosyl cobinamide phosphate + GDP + H+ | cytosol | 2.7.1.156 | WP_002432891.1 or STACA0001_RS01365 | -
CPPPGO2: Oxygen Independent coproporphyrinogen-III oxidase | 2 S-Adenosyl-L-methionine + Coproporphyrinogen III -> 2 CO2 + 2 5-Deoxyadenosine + 2 L-methionine + Protoporphyrinogen IX | cytosol | 1.3.99.22 | - | -
RZ5PP: alpha-ribazole 5-phosphate phosphatase | N1-(5-Phospho-alpha-D-ribosyl)-5,6-dimethylbenzimidazole + H2O -> phosphate + N1-(alpha-D-ribosyl)-5,6-dimethylbenzimidazole | cytosol | 3.1.3.- | - | -
UPP3MT3: S adenosyl L methionine uroporphyrinogen III C methyltransferase | S-Adenosyl-L-methionine + Uroporphyrinogen III <-> S-Adenosyl-L-homocysteine + H+ + Precorrin 1 | cytosol | - | STACA0001_RS01035 or STACA0001_RS09820 | -
P1CM: S adenosyl L methionine precorrin 1 C methyltransferase | S-Adenosyl-L-methionine + Precorrin 1 <-> S-Adenosyl-L-homocysteine + dihydrosirohydrochlorin | cytosol | - | STACA0001_RS09820 or STACA0001_RS01035 | -
SHCHD2: sirohydrochlorin dehydrogenase (NAD) | dihydrosirohydrochlorin + NAD+ -> H+ + NADH + sirohydrochlorin | cytosol | 1.3.1.76, 2.1.1.107 | 553212.3.1955_1.peg or 553212.3.1956_2.peg or 553212.3.208_2.peg | -